MapMan bin: Photosynthesis > photophosphorylation > photosystem II > PS-II complex > component PsbY
Species: Arabidopsis thaliana
Database: MapMan bin assignment (Mercator4 X4, Ensembl Plants 39)
Identifier: 1.1.1.2.14
Parent bin: Photosynthesis > photophosphorylation > photosystem II > PS-II complex

Genes assigned to this bin (1):
- PSBY (photosystem II BY)
